# Glycerolipid metabolism - Chryseobacterium shandongense
KEGG pathway csha00561
Organism: Chryseobacterium shandongense (Prokaryotes > Bacteria > Bacteroidota > Chryseobacterium)
Derived from the reference map by orthology, which does not show that the pathway is active here.
Class: Metabolism > Lipid metabolism

## Reactions
1-Acyl-sn-glycerol 3-phosphate => Phosphatidate. Phosphatidate + CoA <=> 1-Acyl-sn-glycerol 3-phosphate + Acyl-CoA (R02241, EC 2.3.1.51). Catalysed by 1-acyl-sn-glycerol-3-phosphate acyltransferase: EG350_16930.
1,2-Diacyl-sn-glycerol => Phosphatidate. ATP + 1,2-Diacyl-sn-glycerol <=> ADP + Phosphatidate (R02240, EC 2.7.1.107). Catalysed by diacylglycerol kinase (ATP): EG350_03810.
Digalactosyl-diacylglycerol => 1,2-Diacyl-3-beta-D-galactosyl-sn-glycerol. Digalactosyl-diacylglycerol + H2O <=> 1,2-Diacyl-3-beta-D-galactosyl-sn-glycerol + D-Galactose (R04470, EC 3.2.1.22). Catalysed by alpha-galactosidase: EG350_11505.
